Propanoate metabolism - Yamadazyma tenuis
KEGG pathway cten00640
Organism: Yamadazyma tenuis (Eukaryotes > Fungi > Ascomycetes > Pichiomycetes)
The steps and any description are KEGG's general ones. This genome's genes are matched to them by orthology.
Class: Metabolism > Carbohydrate metabolism

[Malonate semialdehyde pathway, propanoyl-CoA => acetyl-CoA (module M00013, partly present)]
(1) Propanoyl-CoA <=> Propenoyl-CoA. Propanoyl-CoA + Oxygen <=> Propenoyl-CoA + Hydrogen peroxide (R12356, EC 1.3.3.6). Catalysed by acyl-CoA oxidase: POX1-3 (18250298), POX1_1 (18250427).
(2) Propenoyl-CoA <=> 3-Hydroxypropionyl-CoA. 3-Hydroxypropionyl-CoA <=> Propenoyl-CoA + H2O (R03045, EC 4.2.1.-). Catalysed by multifunctional beta-oxidation protein: FOX2 (18245524).
(3) 3-Hydroxypropionyl-CoA => 3-Hydroxypropanoate. 3-Hydroxypropanoate + CoA <=> 3-Hydroxypropionyl-CoA + H2O (R03158, EC 3.1.2.4). Catalysed by 3-hydroxyisobutyryl-CoA hydrolase: EHD3 (18248259).
(4) 3-Hydroxypropanoate <=> 3-Oxopropanoate. Reaction R01608. No gene is listed for this step.
(5) 3-Oxopropanoate => Acetyl-CoA. 3-Oxopropanoate + CoA + NAD+ <=> Acetyl-CoA + CO2 + NADH + H+ (R00705, EC 1.2.1.18, 1.2.1.27). Catalysed by malonate-semialdehyde dehydrogenase (acetylating) / methylmalonate-semialdehyde dehydrogenase: ALD6 (18249550). Alternatively: 3-Oxopropanoate + CoA + NADP+ <=> Acetyl-CoA + CO2 + NADPH + H+ (R00706, EC 1.2.1.18). Catalysed by malonate-semialdehyde dehydrogenase (acetylating) / methylmalonate-semialdehyde dehydrogenase: ALD6.

[Further reactions]
- (2S,3R)-3-Hydroxybutane-1,2,3-tricarboxylate <=> Succinate. (2S,3R)-3-Hydroxybutane-1,2,3-tricarboxylate <=> Pyruvate + Succinate (R00409, EC 4.1.3.30). Catalysed by isocitrate/methylisocitrate lyase: ICL1 (18247202), PSN45_000801 (18250462).
- Propanoyl-CoA <=> Propionyladenylate. Propionyladenylate + CoA <=> AMP + Propanoyl-CoA (R00926, EC 6.2.1.1). Catalysed by acetyl-CoA synthetase: ACS2 (18245756), ACS1 (18250821).
- Propionyladenylate <=> Propanoate. ATP + Propanoate <=> Diphosphate + Propionyladenylate (R01354, EC 6.2.1.1). Catalysed by acetyl-CoA synthetase: ACS2, ACS1.
- Enzyme N6-(dihydrolipoyl)lysine => Enzyme N6-(lipoyl)lysine. Enzyme N6-(dihydrolipoyl)lysine + NAD+ <=> Enzyme N6-(lipoyl)lysine + NADH + H+ (R07618, EC 1.8.1.4). Catalysed by dihydrolipoyl dehydrogenase: LPD1 (18248448).
- beta-Alanine <=> 3-Oxopropanoate. beta-Alanine + 2-Oxoglutarate <=> 3-Oxopropanoate + L-Glutamate (R00908, EC 2.6.1.19). Catalysed by 4-aminobutyrate aminotransferase / (S)-3-amino-2-methylpropionate transaminase: UGA11 (18247947), UGA1 (18248189).
- Acetyl-CoA => Malonyl-CoA. ATP + Acetyl-CoA + HCO3- <=> ADP + Orthophosphate + Malonyl-CoA (R00742, EC 6.4.1.2). Catalysed by acetyl-CoA carboxylase / biotin carboxylase 1: ACC1 (18249131).
- (S)-Methylmalonate semialdehyde => Propanoyl-CoA. (S)-Methylmalonate semialdehyde + CoA + NAD+ <=> Propanoyl-CoA + CO2 + NADH + H+ (R00935, EC 1.2.1.27). Catalysed by malonate-semialdehyde dehydrogenase (acetylating) / methylmalonate-semialdehyde dehydrogenase: ALD6.
- Succinate <=> Succinyl-CoA. GTP + Succinate + CoA <=> GDP + Orthophosphate + Succinyl-CoA (R00432, EC 6.2.1.4). Catalysed by succinyl-CoA synthetase alpha subunit: LSC1 (18248024); succinyl-CoA synthetase beta subunit: LSC2 (18248036).
- (S)-Lactaldehyde <=> Methylglyoxal. (S)-Lactaldehyde + NADP+ <=> Methylglyoxal + NADPH + H+ (R02260, EC 1.1.1.283). Catalysed by NADPH-dependent methylglyoxal reductase: GRP1 (18246094), PSN45_002875 (18246343), PSN45_003608 (18246541), PSN45_003381 (18246635), GRP2 (18246870), PSN45_002197 (18248164), PSN45_001292 (18248521), PSN45_002873 (90981987).
